EMBL GEMs secondary endosymbiont of Heteropsylla cubana, a genome-scale metabolic model of secondary endosymbiont of Heteropsylla cubana: subsystems with one or two reactions
The model file names no subsystems; reactions are grouped by the subsystem or pathway that their identifiers have in BiGG, VMH, KEGG or MetaCyc, so a group may be only a fragment of its pathway.

- Dopamine + H2O + O2 -> 3,4-Dihydroxyphenylacetaldehyde + Hydrogen peroxide + Ammonium in the periplasm. 4-(2-Aminoethyl)-1,2-benzenediol:oxygen oxidoreductase(deaminating)(flavin-containing) (EC 1.4.99.4), no gene assigned.
- H2O + O2 + Tyramine -> 4-Hydroxyphenylacetaldehyde + Hydrogen peroxide + Ammonium in the periplasm. Tyramine:oxygen oxidoreductase(deaminating)(flavin-containing) (periplasm) (EC 1.4.99.4), no gene assigned.
Subsystem: Nitrogen metabolism

- N-Acetyl-D-glucosamine 6-phosphate <-> N-Acetyl-D-glucosamine 1-phosphate in the cytosol. Phosphoacetylglucosamine mutase (EC 5.4.2.3), no gene assigned.
Subsystem: Aminosugars metabolism

- Acetate + ATP <-> Acetyl phosphate + ADP in the cytosol. Acetate kinase (EC 2.7.2.15), encoded by WP_014889027.1.
- Acetyl-CoA + Phosphate <-> Acetyl phosphate + CoA in the cytosol. Phosphotransacetylase (EC 2.3.1.8), encoded by WP_014889028.1.
Subsystem: Pyruvate metabolism

- ATP + CoA + Propionate (n-C3:0) -> AMP + Propanoyl-CoA + Diphosphate in the cytosol. Acetyl-CoA synthase (propionate) (EC 6.2.1.17), no gene assigned.
Subsystem: Propanoate metabolism

- ATP + Deoxycytidine -> ADP + DCMP + H+ in the cytosol. Deoxycytidine kinase (EC 2.7.1.145, 2.7.1.213, 2.7.1.74), no gene assigned.
Subsystem: Nucleotides and nucleic acids

- 5-Amino-1-(5-Phospho-D-ribosyl)imidazole-4-carboxamide + ATP + Formate -> ADP + 5-Formamido-1-(5-phospho-D-ribosyl)imidazole-4-carboxamide + Phosphate in the cytosol. AICART2 (EC 6.3.4.23), no gene assigned.
Subsystem: Purine metabolism

- 5-amino-1-(5-phospho-D-ribosyl)imidazole + CO2 <-> 5-amino-1-(5-phospho-D-ribosyl)imidazole-4-carboxylate + H+ in the cytosol. Phosphoribosylaminoimidazole carboxylase (EC 4.1.1.21), no gene assigned.
Subsystem: IMP Biosynthesis

- 2-Oxoglutarate + D-Alanine <-> D-Glutamate + Pyruvate in the cytosol. D-alanine transaminase (EC 2.6.1.21), no gene assigned.
Subsystem: Stickland Reaction

- H2O + L-Prolinylglycine -> Glycine + L-Proline in the cytosol. Aminopeptidase (pro-gly), encoded by WP_014888866.1 or WP_014889109.1.
Subsystem: Arginine and proline metabolism

- Chorismate + Ammonium -> Anthranilate + H+ + H2O + Pyruvate in the cytosol. Anthranilate synthase 2 (EC 4.1.3.27), no gene assigned.
Subsystem: Phenylalanine, tyrosine and tryptophan biosynthesis

- L-Allo-threonine + NADP+ <-> L-2-Amino-3-oxobutanoate + H+ + NADPH in the cytosol. L-allo-threonine dehydrogenase (EC 1.1.1.381), no gene assigned.
- H2O + L-Threonine O-3-phosphate -> Phosphate + L-Threonine in the periplasm. Phospho-L-threonine phosphatase (periplasmic) (EC 3.1.3), no gene assigned.
Subsystem: Threonine and Lysine Metabolism

- ATP + CoA + 4 H+ + Benzoate -> AMP + Diphosphate + Benzoyl-CoA in the cytosol. Benzoate CoA ligase (EC 6.2.1.25), no gene assigned.
- CoA + 4 H+ + O-Succinylbenzoyl-CoA <-> Succinyl-CoA + Benzoyl-CoA in the cytosol. Benzoylsuccinyl-CoA thiolase, no gene assigned.
Subsystem: Aromatic Compound degradation

- CMP + CTP <-> 2 CDP in the cytosol. Adenylate kinase, encoded by WP_014888788.1.
- CTP + DCMP <-> CDP + DCDP in the cytosol. Adenylate kinase, encoded by WP_014888788.1.
Subsystem: Nucleotides

- 2 Flavodoxin semi oxidized + NADPH -> 2 Flavodoxin reduced + H+ + NADP+ in the cytosol. Flavodoxin reductase (NADPH), encoded by WP_014888859.1 and WP_014889152.1.
Subsystem: Iron uptake and metabolism

- L-Glutamine + H2O -> L-Glutamate + Ammonium in the cytosol. Glutaminase (EC 6.3.5.5), encoded by WP_071818289.1.
- L-Glutamine + H2O -> L-Glutamate + Ammonium in the periplasm. Glutaminase (EC 6.3.5.5), no gene assigned.
Subsystem: Glutamate metabolism

- H2O + (R)-S-Lactoylglutathione -> Reduced glutathione + H+ + D-Lactate in the cytosol. Hydroxyacylglutathione hydrolase (EC 3.1.2.6), encoded by WP_014888915.1.
- Dihydroxyacetone phosphate -> Methylglyoxal + Phosphate in the cytosol. Methylglyoxal synthase (EC 4.2.3.3), spontaneous (no gene).
Subsystem: Methylglyoxal Metabolism

- (R)-S-Lactoylglutathione <-> Reduced glutathione + Methylglyoxal in the cytosol. Glyoxalase I; Ni-dependent (EC 4.4.1.5), no gene assigned.
Subsystem: Calvin cycle/Pentose phosphate pathway

- CO2 + H2O <-> H+ + Bicarbonate in the cytosol. HCO3 equilibration reaction (EC 4.2.1.1), spontaneous (no gene).
Subsystem: Butanoate metabolism

- 2-C-methyl-D-erythritol 2,4-cyclodiphosphate + H+ -> 1-hydroxy-2-methyl-2-(E)-butenyl 4-diphosphate + H2O in the cytosol. 2C-methyl-D-erythritol 2,4 cyclodiphosphate dehydratase, encoded by WP_014889054.1.
Subsystem: Polyprenyl Metabolism

- CoA + NAD+ + Propanal <-> H+ + NADH + Propanoyl-CoA in the cytosol. Methylmalonate-semialdehyde dehydrogenase (propanol) (EC 1.2.1.87), no gene assigned.
Subsystem: 1 2 Propanediol Catabolism

- ATP + H2O -> ADP + H+ + Phosphate in the cytosol. Nucleoside-triphosphatase (ATP) (EC 3.6.4.9), encoded by WP_014888738.1 or WP_044105147.1.
- ATP + H2O -> ADP + H+ + Phosphate in the cytosol. ATP maintenance requirement (EC 3.6.1.15, 3.6.1.3, 3.6.1.5), spontaneous (no gene).
Subsystem: Biomass and maintenance functions

- Nitrate + Reduced thioredoxin -> H2O + Nitrite + Oxidized thioredoxin in the cytosol. NTRARz, encoded by WP_014888779.1.
Subsystem: Nitrite metabolism

- H2O + Diphosphate -> H+ + 2 Phosphate in the cytosol. Inorganic diphosphatase (EC 3.6.1.1), encoded by WP_014889029.1.
Subsystem: Anaplerotic Reactions

- ATP + Alpha-D-Ribose 5-phosphate <-> AMP + H+ + 5-Phospho-alpha-D-ribose 1-diphosphate in the cytosol. Phosphoribosylpyrophosphate synthetase (EC 2.7.6.1), encoded by WP_014888690.1.
Subsystem: Histidine metabolism

- H2O + Raffinose -> D-Fructose + Melibiose in the periplasm. Raffinose hydrolase (EC 3.2.1.26), no gene assigned.
Subsystem: Alternate Carbon source

- ATP + CoA + Succinate <-> ADP + Phosphate + Succinyl-CoA in the cytosol. Succinyl-CoA synthetase (ADP-forming) (EC 6.2.1.5), no gene assigned.
Subsystem: Citric Acid Cycle

- L-Allo-threonine -> Acetaldehyde + Glycine in the cytosol. L-allo-Threonine Aldolase (EC 4.1.2.5), encoded by WP_014888958.1.
- L-Threonine -> Acetaldehyde + Glycine in the cytosol. Threonine aldolase (EC 4.1.2.5), encoded by WP_014888958.1.
Subsystem: Glycine, serine, alanine, and threonine metabolism

- DUMP + Reduced FMN + 5,10-Methylenetetrahydrofolate -> DTMP + FMN + 5,6,7,8-Tetrahydrofolate in the cytosol. TMDSf (EC 2.1.1.45), no gene assigned.
Subsystem: Nucleotide interconversion

- H2O + NAD+ + L-Valine <-> 3-Methyl-2-oxobutanoate + H+ + NADH + Ammonium in the cytosol. Valine dehydrogenase (EC 1.4.1.23, 1.4.1.9), no gene assigned.
Subsystem: Valine, leucine, and isoleucine metabolism